MapMan bin: Enzyme classification > EC_4 lyases > EC_4.1 carbon-carbon lyase
Species: Brassica rapa
Database: MapMan bin assignment (PLAZA 5.0)
Identifier: 50.4.1
Parent bin: Enzyme classification > EC_4 lyases

Genes assigned to this bin (1):
- BraA06t27745Z
